Selenocysteinyl-tRNA(Sec) biosynthesis in Fusarium coffeatum

Class: Aminoacyl-tRNA biosynthesis. Proteins placed by automatic annotation (unreviewed entries).

Other members. Genes: FIESC28_02745 (A0A366S560), FIESC28_00523 (A0A366SBF1)
